Gut microbiome atlas model msp_0173: Sphingolipid metabolism
Organism: Christensenellaceae bacterium Phil1 & [Clostridium] sp. CAG:226 (metagenomic species pangenome msp_0173)
5 reactions.
The model file names no subsystems; reactions are grouped by the subsystem or pathway that their identifiers have in BiGG, VMH, KEGG or MetaCyc, so a group may be only a fragment of its pathway.

reaction | equation | compartment | EC | gene rule | PMID
rxn02409: beta-D-Galactosyl-1,4-beta-D-glucosylceramide galactohydrolase | H2O + LacCer → beta D-Galactose + Glucocerebroside | cytosol | 3.2.1.23 | - | -
rxn02821: Acylneuraminyl hydrolase | H2O + GM4 → Neu5Ac + Cerebroside | cytosol | 3.2.1.18 | - | -
rxn04376: 3-sn-phosphatidate phosphohydrolase | H2O + Sphinganine 1-phosphate → Phosphate + H+ + Sphinganine | cytosol | 3.1.3.4, 3.1.3.- | - | -
rxn06798: Sulfatide sulfohydrolase | H2O + Sulfatide → Sulfate + H+ + Cerebroside | cytosol | 3.1.6.1, 3.1.6.8 | - | -
rxn11567: beta-D-Galactosyl-1,4-beta-D-glucosylceramide galactohydrolase | H2O + LacCer → Galactose + Glucocerebroside | cytosol | 3.2.1.23 | - | -